cardiolipin biosynthesis I in Saccharina japonica
Subsystem of sjapgem S.japonica carotenoid curated, a genome-scale metabolic model of Saccharina japonica. It holds 3 reactions and 4 genes.

- sn-glycerol 3-phosphate + a CDP-diacylglycerol => H+ + CMP + 1-(3-sn-phosphatidyl)-sn-glycerol 3-phosphate in the cytosol. CDP-diacylglycerol-glycerol-3-phosphate 3-phosphatidyltransferase, encoded by SJ08733.
- 1-(3-sn-phosphatidyl)-sn-glycerol 3-phosphate + H2O => an L-1-phosphatidyl-sn-glycerol + phosphate in the cytosol. phosphatidylglycerophosphatase, encoded by (SJ19931) or (SJ14627).
- 2 an L-1-phosphatidyl-sn-glycerol => a cardiolipin + glycerol in the cytosol. cardiolipin synthase, encoded by SJ05221.